Peptidoglycan biosynthesis in Streptococcus australis ATCC 700641

Class: Cell wall biogenesis. Proteins placed by automatic annotation (unreviewed entries).

Member: tetrahydrofolate synthase (EC 6.3.2.17). Genes: folC (HMPREF9421_0187, E7S7S0), folC (HMPREF9421_0491, E7S8V5)
  (6S)-5,6,7,8-tetrahydrofolyl-(gamma-L-Glu)(n) + L-glutamate + ATP = (6S)-5,6,7,8-tetrahydrofolyl-(gamma-L-Glu)(n+1) + ADP + phosphate + H(+) [RHEA:10580]
Member: D-alanine--D-alanine ligase (EC 6.3.2.4). Genes: ddlA (HMPREF9421_1807, E7SCM1)
  2 D-alanine + ATP = D-alanyl-D-alanine + ADP + phosphate + H(+) [RHEA:11224]
Member: UDP-N-acetylmuramate dehydrogenase (EC 1.3.1.98). Genes: murB (HMPREF9421_1113, E7SA96)
  UDP-N-acetyl-alpha-D-muramate + NADP(+) = UDP-N-acetyl-3-O-(1-carboxyvinyl)-alpha-D-glucosamine + NADPH + H(+) [RHEA:12248]
Member: glutamate racemase (EC 5.1.1.3). Genes: murI (HMPREF9421_0875, E7S9Y9)
  L-glutamate = D-glutamate [RHEA:12813]
Member: UDP-N-acetylmuramoyl-L-alanine--D-glutamate ligase (EC 6.3.2.9). Genes: murD (HMPREF9421_1903, E7SCW7)
  UDP-N-acetyl-alpha-D-muramoyl-L-alanine + D-glutamate + ATP = UDP-N-acetyl-alpha-D-muramoyl-L-alanyl-D-glutamate + ADP + phosphate + H(+) [RHEA:16429]
Member: UDP-N-acetylmuramoyl-L-alanyl-D-glutamate--L-lysine ligase (EC 6.3.2.7). Genes: murE (HMPREF9421_0910, E7SA24)
  UDP-N-acetyl-alpha-D-muramoyl-L-alanyl-D-glutamate + L-lysine + ATP = UDP-N-acetyl-alpha-D-muramoyl-L-alanyl-gamma-D-glutamyl-L-lysine + ADP + phosphate + H(+) [RHEA:17969]
Member: UDP-N-acetylglucosamine 1-carboxyvinyltransferase (EC 2.5.1.7). Genes: murA (HMPREF9421_1157, E7SAE0), murA (HMPREF9421_1733, E7SC95)
  phosphoenolpyruvate + UDP-N-acetyl-alpha-D-glucosamine = UDP-N-acetyl-3-O-(1-carboxyvinyl)-alpha-D-glucosamine + phosphate [RHEA:18681]
Member: phospho-N-acetylmuramoyl-pentapeptide-transferase (EC 2.7.8.13). Genes: mraY (HMPREF9421_1979, E7SD43)
  UDP-N-acetyl-alpha-D-muramoyl-L-alanyl-gamma-D-glutamyl-L-lysyl-D-alanyl-D-alanine + di-trans,octa-cis-undecaprenyl phosphate = Mur2Ac(oyl-L-Ala-gamma-D-Glu-L-Lys-D-Ala-D-Ala)-di-trans,octa-cis-undecaprenyl diphosphate + UMP [RHEA:21920]
Member: undecaprenyldiphospho-muramoylpentapeptide beta-N-acetylglucosaminyltransferase (EC 2.4.1.227). Genes: murG (HMPREF9421_1902, E7SCW6)
  Mur2Ac(oyl-L-Ala-gamma-D-Glu-L-Lys-D-Ala-D-Ala)-di-trans,octa-cis-undecaprenyl diphosphate + UDP-N-acetyl-alpha-D-glucosamine = beta-D-GlcNAc-(1->4)-Mur2Ac(oyl-L-Ala-gamma-D-Glu-L-Lys-D-Ala-D-Ala)-di-trans,octa-cis-undecaprenyl diphosphate + UDP + H(+) [RHEA:23192]
Member: UDP-N-acetylmuramate--L-alanine ligase (EC 6.3.2.8). Genes: murC (HMPREF9421_0863, E7S9X7)
  UDP-N-acetyl-alpha-D-muramate + L-alanine + ATP = UDP-N-acetyl-alpha-D-muramoyl-L-alanine + ADP + phosphate + H(+) [RHEA:23372]
Member: UDP-N-acetylmuramoyl-tripeptide--D-alanyl-D-alanine ligase (EC 6.3.2.10). Genes: murF (HMPREF9421_1806, E7SCM0)
  D-alanyl-D-alanine + UDP-N-acetyl-alpha-D-muramoyl-L-alanyl-gamma-D-glutamyl-meso-2,6-diaminopimelate + ATP = UDP-N-acetyl-alpha-D-muramoyl-L-alanyl-gamma-D-glutamyl-meso-2,6-diaminopimeloyl-D-alanyl-D-alanine + ADP + phosphate + H(+) [RHEA:28374]
  UDP-N-acetyl-alpha-D-muramoyl-L-alanyl-gamma-D-glutamyl-L-lysine + D-alanyl-D-alanine + ATP = UDP-N-acetyl-alpha-D-muramoyl-L-alanyl-gamma-D-glutamyl-L-lysyl-D-alanyl-D-alanine + ADP + phosphate + H(+) [RHEA:16085]
Member: lipid II isoglutaminyl synthase (glutamine-hydrolyzing) (EC 6.3.5.13); glutaminase (EC 3.5.1.2). Genes: cobQ2 (HMPREF9421_1722, E7SC84)
  beta-D-GlcNAc-(1->4)-Mur2Ac(oyl-L-Ala-gamma-D-Glu-L-Lys-D-Ala-D-Ala)-di-trans,octa-cis-undecaprenyl diphosphate + L-glutamine + ATP + H2O = beta-D-GlcNAc-(1->4)-Mur2Ac(oyl-L-Ala-D-isoglutaminyl-L-Lys-D-Ala-D-Ala)-di-trans,octa-cis-undecaprenyl diphosphate + L-glutamate + ADP + phosphate + H(+) [RHEA:57928]
  L-glutamine + H2O = L-glutamate + NH4(+) [RHEA:15889]
Member: lipid II isoglutaminyl synthase (glutamine-hydrolyzing) (EC 6.3.5.13). Genes: murE2 (HMPREF9421_1721, E7SC83)
  beta-D-GlcNAc-(1->4)-Mur2Ac(oyl-L-Ala-gamma-D-Glu-L-Lys-D-Ala-D-Ala)-di-trans,octa-cis-undecaprenyl diphosphate + L-glutamine + ATP + H2O = beta-D-GlcNAc-(1->4)-Mur2Ac(oyl-L-Ala-D-isoglutaminyl-L-Lys-D-Ala-D-Ala)-di-trans,octa-cis-undecaprenyl diphosphate + L-glutamate + ADP + phosphate + H(+) [RHEA:57928]
  beta-D-GlcNAc-(1->4)-Mur2Ac(oyl-L-Ala-gamma-D-Glu-L-Lys-D-Ala-D-Ala)-di-trans,octa-cis-undecaprenyl diphosphate + ATP = beta-D-GlcNAc-(1->4)-Mur2Ac(oyl-L-Ala-gamma-D-O-P-Glu-L-Lys-D-Ala-D-Ala)-di-trans,octa-cis-undecaprenyl diphosphate + ADP [RHEA:59488]
  beta-D-GlcNAc-(1->4)-Mur2Ac(oyl-L-Ala-gamma-D-O-P-Glu-L-Lys-D-Ala-D-Ala)-di-trans,octa-cis-undecaprenyl diphosphate + NH4(+) = beta-D-GlcNAc-(1->4)-Mur2Ac(oyl-L-Ala-D-isoglutaminyl-L-Lys-D-Ala-D-Ala)-di-trans,octa-cis-undecaprenyl diphosphate + phosphate + H(+) [RHEA:57932]
Other members. Genes: dacA (HMPREF9421_0007, E7S7H2)
